# Protein modification > glycosylation

Organism: Oryza sativa Japonica Group
Source: MapMan bin assignment (MapMan store resource 541)

Protein modification > glycosylation > N-linked glycosylation (51):
LOC4345809, LOC4343281, LOC4338348, LOC4336560, LOC4330363, LOC4331831, LOC4328624, LOC4340564, LOC136351054, LOC4339345, LOC_Os02g04945, LOC9270041, LOC4336917, LOC4352649, LOC4335701, LOC4336325, LOC4333265, LOC4342702, LOC4324264, LOC4340636, LOC4345969, LOC4324755, LOC4334604, LOC4328285, LOC4327748,
LOC4344180, LOC4331263, LOC4334626, LOC4341323, LOC4337389, LOC4329330, LOC4331944, LOC4324876, LOC4325533, LOC4332084, LOC4332068, LOC4343254, LOC4337620, LOC_Os02g05400, LOC4329760, LOC4336813, LOC4333143, LOC9266078, LOC4343697, LOC4351626, LOC4338802, LOC9269261, LOC9272161, LOC4336740, LOC4324914,
LOC4342475

Protein modification > glycosylation > O-linked glycosylation (18):
LOC107275810, LOC107276395, LOC107276423, LOC107277461, LOC4325021, LOC4325171, LOC4328429, LOC4334478, LOC4334481, LOC4338656, LOC4340286, LOC4340306, LOC4342643, LOC4342645, LOC4344592, LOC4345458, LOC4346315, LOC_Os03g48610

Protein modification > glycosylation > C-linked glycosylation (3):
- LOC4340787 (UDP-glycosyltransferase CGT)
- LOC9266253 (UDP-glycosyltransferase CGT-like)
- LOC4340788 (UDP-glycosyltransferase CGT)

Identifier: 18.1
Parent bin: Protein modification
Child terms with annotated genes: Protein modification > glycosylation > N-linked glycosylation (51); Protein modification > glycosylation > O-linked glycosylation (18); Protein modification > glycosylation > C-linked glycosylation (3)
